PpGpp biosynthesis in Rhodoglobus vestalii

Class: Purine metabolism. Proteins placed by automatic annotation (unreviewed entries).

Sub-pathway: ppGpp from GTP
Step 1 of 2: GTP diphosphokinase (EC 2.7.6.5). Genes: FB472_0083 (A0A8H2PWQ9)
  GTP + ATP = guanosine 3'-diphosphate 5'-triphosphate + AMP [RHEA:22088]
